A KEGG organism pathway
Organism: Amyelois transitella (navel orangeworm) (Eukaryotes > Animals > Insects > Lepidoptera)
The steps and any description are KEGG's general ones. This genome's genes are matched to them by orthology.
Only part of this genome's gene assignments is listed here.

## Genes
* Mcm5 (106136213): DNA replication licensing factor MCM5 [K02209; EC 5.6.2.3]
* Mcm7 (106141325): DNA replication licensing factor MCM7 [K02210; EC 5.6.2.3]
* dpa (106132766): DNA replication licensing factor MCM4 [K02212; EC 5.6.2.3]
* DNApol-alpha180 (106141259): DNA polymerase alpha subunit A [K02320; EC 2.7.7.7]
* DNApol-alpha73 (106136175): DNA polymerase alpha subunit B [K02321]
* DNApol-epsilon255 (106136252): DNA polymerase epsilon subunit 1 [K02324; EC 2.7.7.7]
* DNApol-epsilon58 (106138513): DNA polymerase epsilon subunit 2 [K02325; EC 2.7.7.7]
* Chrac-14 (106142150): DNA polymerase epsilon subunit 3 [K02326; EC 2.7.7.7]
* PolD1 (106131902): DNA polymerase delta subunit 1 [K02327; EC 2.7.7.7]
* PolD2 (106134962): DNA polymerase delta subunit 2 [K02328]
* Mcm2 (106134449): DNA replication licensing factor MCM2 [K02540; EC 5.6.2.3]
* Mcm3 (106136801): DNA replication licensing factor MCM3 [K02541; EC 5.6.2.3]
* Mcm6 (106130746): DNA replication licensing factor MCM6 [K02542; EC 5.6.2.3]
* DNApol-alpha50 (106131834): DNA primase small subunit [K02684; EC 2.7.7.102]
* mtSSB (106131172): single-strand DNA-binding protein [K03111]
* rnh1 (106136971): ribonuclease HI [K03469; EC 3.1.26.4]
* 106137733: DNA polymerase delta subunit 3 [K03504]
* PolE4 (106143521): DNA polymerase epsilon subunit 4 [K03506; EC 2.7.7.7]
* Fen1 (106135790): flap endonuclease-1 [K04799; EC 3.1.-.-]
* Pcna (106130224): proliferating cell nuclear antigen [K04802]
* RpA-70 (106132064): replication factor A1 [K07466]
* RPA2 (106132092): replication factor A2 [K10739]
* Dna2 (106134209): DNA replication ATP-dependent helicase/nuclease Dna2 [K10742; EC 5.6.2.3, 3.1.-.-]
* 106135900: ribonuclease H2 subunit A [K10743; EC 3.1.26.4]
* 106137017: ribonuclease H2 subunit B [K10744]
* 106133698: ribonuclease H2 subunit C [K10745]
* DNAlig1 (106140490): DNA ligase 1 [K10747; EC 6.5.1.1, 6.5.1.6, 6.5.1.7]
* Gnf1 (106139313): replication factor C subunit 1 [K10754]
* 106137016: replication factor C subunit 4 [K10755]
* RfC4 (106140251): replication factor C subunit 2 [K10755]

This pathway is DNA replication - Amyelois transitella (navel orangeworm).
KEGG pathway atra03030
Class: Genetic Information Processing > Replication and repair

A complex network of interacting proteins and enzymes is required for DNA replication. Generally, DNA replication follows a multistep enzymatic pathway. At the DNA replication fork, a DNA helicase (DnaB or MCM complex) precedes the DNA synthetic machinery and unwinds the duplex parental DNA in cooperation with the SSB or RPA. On the leading strand, replication occurs continuously in a 5 to 3 direction, whereas on the lagging strand, DNA replication occurs discontinuously by synthesis and joining of short Okazaki fragments. In prokaryotes, the leading strand replication apparatus consists of a DNA polymerase (pol III core), a sliding clamp (beta), and a clamp loader (gamma delta complex). The DNA primase (DnaG) is needed to form RNA primers. Normally, during replication of the lagging-strand DNA template, an RNA primer is removed either by an RNase H or by the 5 to 3 exonuclease activity of DNA pol I, and the DNA ligase joins the Okazaki fragments. In eukaryotes, three DNA polymerases (alpha, delta, and epsilon) have been identified. DNA primase forms a permanent complex with DNA polymerase alpha. PCNA and RFC function as a clamp and a clamp loader. FEN 1 and RNase H1 remove the RNA from the Okazaki fragments and DNA ligase I joins the DNA.
